Organism: Zoysia japonica ssp. nagirizaki
Source: MapMan bin assignment (PLAZA 5.0)

Genes assigned to this bin (1):
- Zjn_sc00095.1.g00470.1.sm.mkhc

MapMan bin: Coenzyme metabolism > molybdenum cofactor biosynthesis > precursor Z biosynthesis > cyclic pyranopterin monophosphate synthase (CNX2)
Identifier: 7.1.1.1
Parent bin: Coenzyme metabolism > molybdenum cofactor biosynthesis > precursor Z biosynthesis
